# Photosynthesis > photophosphorylation > photosystem II > photosynthetic acclimation > acclimation factor activities

Organism: Avicennia marina
Source: MapMan bin assignment (PLAZA 5.0)

Photosynthesis > photophosphorylation > photosystem II > photosynthetic acclimation > acclimation factor activities > acclimation factor (MPH2) (1):
MSTRG.26415

Photosynthesis > photophosphorylation > photosystem II > photosynthetic acclimation > acclimation factor activities > acclimation factor (APE) (1):
- MSTRG.2747

Photosynthesis > photophosphorylation > photosystem II > photosynthetic acclimation > acclimation factor activities > light-responsive regulatory protein (SEP) (5):
- MSTRG.26242
- MSTRG.7898
- MSTRG.3810
- MSTRG.5347
- MSTRG.23313

Identifier: 1.1.1.5.5
Parent bin: Photosynthesis > photophosphorylation > photosystem II > photosynthetic acclimation
Child terms with annotated genes: Photosynthesis > photophosphorylation > photosystem II > photosynthetic acclimation > acclimation factor activities > acclimation factor (MPH2) (1); Photosynthesis > photophosphorylation > photosystem II > photosynthetic acclimation > acclimation factor activities > acclimation factor (APE) (1); Photosynthesis > photophosphorylation > photosystem II > photosynthetic acclimation > acclimation factor activities > light-responsive regulatory protein (SEP) (5)
